Polypeptide chain elongation in Pedobacter africanus

Class: Protein biosynthesis. Proteins placed by automatic annotation (unreviewed entries).

Other members. Genes: efp (SAMN04488524_2106, A0A1W2B9F6)
